Organism: Amphibacillus xylanus NBRC 15112, genome GCF_000307165.1 (Bacilli); 10 of 18 orthologous groups of one pathway present.

- Pgi, Glucose-6-phosphate isomerase (COG0166; EC 5.3.1.9): AXY_RS04425 (WP_015009591.1, 448 aa)
- PfkA, 6-phosphofructokinase, ATP- or PPi-dependent (COG0205; EC 2.7.1.11;EC 2.7.1.90): AXY_RS04820 (WP_015009667.1, 319 aa), AXY_RS09865 (WP_015010667.1, 318 aa)
- RbsK, 6-phosphofructokinase, ribokinase family (COG0524; EC 2.7.1.11): AXY_RS01495 (WP_015009014.1, 324 aa), AXY_RS09900 (WP_015010674.1, 289 aa)
- Fba, Fructose bisphosphate aldolase, class II (COG0191; EC 4.1.2.13): AXY_RS10450 (WP_015010783.1, 284 aa)
- TpiA, Triosephosphate isomerase (COG0149; EC 5.3.1.1): AXY_RS09320 (WP_015010557.1, 252 aa)
- GapA, Glyceraldehyde-3-phosphate dehydrogenase (COG0057; EC 1.2.1.12): AXY_RS09330 (WP_015010559.1, 333 aa)
- Pgk, 3-phosphoglycerate kinase (COG0126; EC 2.7.2.3): AXY_RS09325 (WP_015010558.1, 396 aa)
- GpmI, Phosphoglycerate mutase, BPG-independent (COG0696; EC 5.4.2.12): AXY_RS09315 (WP_015010556.1, 511 aa)
- Eno, Enolase (COG0148; EC 4.2.1.11): AXY_RS09310 (WP_015010555.1, 428 aa)
- PykF, Pyruvate kinase (COG0469; EC 2.7.1.40): AXY_RS04825 (WP_015009668.1, 587 aa)
Not found in this genome: Glk (COG0837), Hxk (COG5026), OxdD (COG2140), Pfk2 (COG4809), Fba1 (COG3588), FbaB (COG1830), GpmA (COG0588), ApgM (COG3635)

Pathway or system: Glycolysis.
